One subsystem of AGORA2 Bifidobacterium longum ERR2230133, a genome-scale metabolic model of Bifidobacterium longum ERR2230133, version 2.01: 7 reactions and 4 genes.

1. D-Fructose 1-Phosphate D-Glyceraldehyde-3-Phosphate-Lyase, EC 4.1.2.13
   D-Fructose 1-phosphate <-> Dihydroxyacetone phosphate + D-Glyceraldehyde  (cytosol)
   Genes: ERR2230133.contigs.RAST.CDS.1861

2. Alpha-galactosidase (EC 3.2.1.22)
   Water + mannotriose (beta-1,4) <-> D-Galactose + Melibiose  (cytosol)
   Genes: ERR2230133.contigs.RAST.CDS.227

3. D-Turanose transport via ABC system
   ATP [cytosol] + Water [cytosol] + D-Turanose [extracellular space] -> ADP [cytosol] + proton [cytosol] + hydrogenphosphate [cytosol] + D-Turanose [cytosol]

4. D-Turanose degradation
   Water + D-Turanose -> D-Fructose + D-glucose  (cytosol)

5. Hexokinase (D-Fructose:ATP), EC 2.7.1.1, 2.7.1.4
   ATP + D-Fructose -> ADP + D-Fructose 6-phosphate + proton  (cytosol)

6. D-Fructose-6-phosphate D-erythrose-4-phosphate-lyase, EC 4.1.2.22
   D-Fructose 6-phosphate + hydrogenphosphate -> Acetyl phosphate + D-Erythrose 4-phosphate + Water  (cytosol)
   Genes: ERR2230133.contigs.RAST.CDS.1340

7. xylose isomerase, EC 5.3.1.5
   D-glucose <-> D-Fructose  (cytosol)
   Genes: ERR2230133.contigs.RAST.CDS.1075

Subsystem: Fructose and mannose metabolism